Organism: Halobiforma nitratireducens JCM 10879. Proteins placed by automatic annotation (unreviewed entries).

Member: diphthine synthase (EC 2.1.1.98). Genes: dphB (C446_12924, M0LP94)
  2-[(3S)-amino-3-carboxypropyl]-L-histidyl-[translation elongation factor 2] + 3 S-adenosyl-L-methionine = diphthine-[translation elongation factor 2] + 3 S-adenosyl-L-homocysteine + 3 H(+) [RHEA:36415]
Member: 2-(3-amino-3-carboxypropyl)histidine synthase (EC 2.5.1.108). Genes: C446_16265 (M0LBG3)
  L-histidyl-[translation elongation factor 2] + S-adenosyl-L-methionine = 2-[(3S)-amino-3-carboxypropyl]-L-histidyl-[translation elongation factor 2] + S-methyl-5'-thioadenosine + H(+) [RHEA:36783]

Pathway: peptidyl-diphthamide biosynthesis (protein modification) in Halobiforma nitratireducens JCM 10879.
